Organism: Lonchura striata. Proteins placed by automatic annotation (unreviewed entries).

Member: biliverdin reductase (EC 1.3.1.24). Genes: BLVRA (RLOC_00013202, A0A218UNI2)
  (4Z,15Z)-bilirubin IXalpha + NAD(+) = biliverdin IXalpha + NADH + H(+) [RHEA:15797]
  (4Z,15Z)-bilirubin IXalpha + NADP(+) = biliverdin IXalpha + NADPH + H(+) [RHEA:15793]

Pathway: protoheme degradation (porphyrin-containing compound metabolism) in Lonchura striata.
